UMP biosynthesis via salvage pathway in Tricholaema leucomelas

Class: Pyrimidine metabolism. Proteins placed by automatic annotation (unreviewed entries).

Sub-pathway: UMP from uridine
Step 1 of 1: uridine/cytidine kinase (EC 2.7.1.48). Genes: Uck1 (TRILEU_R03455, A0A852I4Y5), Uck2 (TRILEU_R07769, A0A852IAR7)
  uridine + ATP = UMP + ADP + H(+) [RHEA:16825]
  cytidine + ATP = CMP + ADP + H(+) [RHEA:24674]
Step 1 of 1: uridine/cytidine kinase (EC 2.7.1.48). Genes: Uckl1_1 (TRILEU_R07686, A0A852IBY9), Uckl1_0 (TRILEU_R08517, A0A852IM25)
  cytidine + ATP = CMP + ADP + H(+) [RHEA:24674]
  uridine + ATP = UMP + ADP + H(+) [RHEA:16825]

Sub-pathway: uracil from uridine (phosphorylase route)
Step 1 of 1: uridine phosphorylase (EC 2.4.2.3); pyrimidine-nucleoside phosphorylase (EC 2.4.2.2). Genes: Upp1 (TRILEU_R06643, A0A852IG23), Upp2 (TRILEU_R12492, A0A852IR20)
  uridine + phosphate = alpha-D-ribose 1-phosphate + uracil [RHEA:24388]
